Sulfur metabolism in Longispora albida DSM 44784
Subsystem of EMBL GEMs Longispora albida DSM 44784, a genome-scale metabolic model of Longispora albida DSM 44784. It holds 5 reactions and 2 genes.
The model file names no subsystems; reactions are grouped by the subsystem or pathway that their identifiers have in BiGG, VMH, KEGG or MetaCyc, so a group may be only a fragment of its pathway.

1. Aminoacetaldehyde oxidation
   Aminoacetaldehyde + H2O + NAD+ → Glycine + 2 H+ + NADH  (cytosol)

2. MSHAMID
   H2O + Bimane conjugated mycothiol (mtb) → 1D-myo-inositol 2-deoxy-D-glucopyranoside + Acetyl-cystine-bimane  (cytosol)
   Genes: WP_018351625.1

3. Mycothiol synthase
   Acetyl-CoA + Cys-1D-myo-inositol 2-deoxy-D-glucopyranoside → CoA + Mycothiol (reduced)  (cytosol)
   Genes: WP_018347576.1

4. PAPSSH, EC 3.6.2.2
   H2O + 3'-Phosphoadenylyl sulfate → 2 H+ + Adenosine 3',5'-bisphosphate + Sulfate  (cytosol)

5. Thiosulfate Reductase, EC 2.8.1.3
   2 Reduced glutathione + Thiosulfate ⇌ Oxidized glutathione + Hydrogen sulfide + Sulfite  (cytosol)

Genes: WP_018351625.1, WP_018347576.1